Organism: Escherichia coli Nissle 1917
Source: ECOL316435-WGSCyc 22.0 (computationally predicted pathway/genome database)

Steps:
1. H2O + lactose => β-D-galactose + β-D-glucose (EC 3.2.1.23)
   enzyme: probable beta-D-galactosidase, encoded by GNBM-1758
   enzyme: Beta-galactosidase, encoded by GNBM-3542

Genes (2): GNBM-1758, GNBM-3542

This is the pathway lactose degradation III

Identifier: BGALACT-PWY
Synonyms: lactose degradation 3
Pathway class: Lactose Degradation
Evidence: computational
